Organism: Telmatocola sphagniphila. Proteins placed by automatic annotation (unreviewed entries).

Sub-pathway: FMN from riboflavin (ATP route)
Step 1 of 1: riboflavin kinase (EC 2.7.1.26); FAD synthase (EC 2.7.7.2). Genes: KIH39_13160 (A0A8E6B0X0)
  riboflavin + ATP = FMN + ADP + H(+) [RHEA:14357]
  FMN + ATP + H(+) = FAD + diphosphate [RHEA:17237]

Pathway: FMN biosynthesis (cofactor biosynthesis) in Telmatocola sphagniphila.
